A KEGG organism pathway
Organism: Pongo pygmaeus (Bornean orangutan) (Eukaryotes > Animals > Mammals > Primates)
Derived from the reference map by orthology, which does not show that the pathway is active here.

## Interactions and regulation (reference wiring, genes placed by orthology)
* 2-5A activates OAS3/OAS2/OAS1 and RNASEL.
* RIGI activates MAVS.
* MAVS indirectly activates CHUK/IKBKB/IKBKG.
* MAVS binds TRAF3.
* TRAF3 indirectly activates the complex of TBK1 + IKBKE.
* The complex of TBK1 + IKBKE activates IRF3/IRF7 by phosphorylation.
* IRF3/IRF7 induces expression of IFNA2 group (IFNA2, IFNA6, IFNA8, IFNA21, IFNB1, 129043459 [IFNA], 129044025 [IFNA], 129044032 [IFNA], 129044045 [IFNA], 129044058 [IFNA], 129044063 [IFNA], 129044064 [IFNA], 129044068 [IFNA], 129044073 [IFNA], 129044074 [IFNA], 129044156 [IFNA]), IFNG, TNF and CXCL10.
* CHUK/IKBKB/IKBKG phosphorylates NFKBIA.
* NFKB1/RELA dissociates from NFKBIA.
* NFKB1/RELA induces expression of TNF and CXCL10.
* EIF2AK2 activates IFIT1B/IFIT1 and EIF2S1.
* EIF2AK2 activates CHUK/IKBKB/IKBKG by phosphorylation.
* IFIT1B/IFIT1 inhibits EIF3E.
* TLR3 activates TICAM1.
* TICAM1 activates TRAF3 and the complex of TRAF6 + RIPK1.
* IFNA2 group activates the complex of IFNAR1 + IFNAR2.
* The complex of IFNAR1 + IFNAR2 binds JAK1/TYK2.
* JAK1/TYK2 activates STAT1/STAT2 by phosphorylation.
* STAT1/STAT2 binds IRF9.
* IRF9 induces expression of OAS3/OAS2/OAS1, EIF2AK2, IFIT1B/IFIT1, IRF7, MX1/MX2 and RSAD2.
* SOCS3 inhibits STAT1/STAT2.
* EGF activates EGFR.
* EGFR binds GRB2.
* GRB2 binds SOS2/SOS1.
* SOS2/SOS1 activates HRAS/KRAS/NRAS.
* HRAS/KRAS/NRAS activates BRAF/RAF1/ARAF.
* BRAF/RAF1/ARAF activates MAP2K1/MAP2K2.
* MAP2K1/MAP2K2 activates MAPK3/MAPK1 by phosphorylation.
* PIK3R2 group (PIK3R2, PIK3R1, PIK3R3, PIK3CD, PIK3CB, PIK3CA) activates Phosphatidylinositol-3,4,5-trisphosphate.
* Phosphatidylinositol-3,4,5-trisphosphate activates AKT1/AKT2/AKT3 by phosphorylation.
* AKT1/AKT2/AKT3 inhibits GSK3B, BAD and CDKN1A by phosphorylation.
* GSK3B inhibits CTNNB1.
* PPP2R1B group (PPP2R1B, PPP2R1A, PPP2R2D, PPP2R2C, PPP2R2B, PPP2R2A, PPP2CA, PPP2CB) indirectly inhibits STAT1/STAT2.
* PIAS1 inhibits STAT1/STAT2.
* YWHAB group (YWHAB, YWHAQ, YWHAZ, YWHAE, YWHAH, YWHAG, 129023966 [YWHAB_Q_Z], 129043442 [YWHAB_Q_Z]) inhibits BRAF/RAF1/ARAF.
* TNF activates TNFRSF1A.
* TNFRSF1A binds TRADD.
* TRADD activates TRAF2 and FADD.
* TRAF2 indirectly activates CHUK/IKBKB/IKBKG.
* CHUK/IKBKB/IKBKG activates NFKBIA.
* FADD activates CASP8.
* CASP8 activates BID and CASP3.
* BID activates BAX and BAK1/129011548 [BAK].
* BAK1/129011548 [BAK] activates CYCS group (CYCS, 129007456 [CYC], 129011544 [CYC], 129011861 [CYC], 129011906 [CYC], 129015902 [CYC], 129024929 [CYC], 129029732 [CYC], 129031577 [CYC], 129041719 [CYC], 129042709 [CYC], 129042841 [CYC], 129042854 [CYC]).
* CYCS group activates CASP9.
* CASP9 activates CASP3.
* BAX activates CYCS group.
* TP53 induces expression of CDKN1A.
* CDKN1A inhibits CDK2/CDK4/CDK6.
* CDK2/CDK4/CDK6 activates RB1.
* RB1 dissociates from E2F1/E2F2/E2F3.
* PSME3 activates the complex of RXRA + NR1H3.
* The complex of RXRA + NR1H3 induces expression of CCND1, CDK4 and MYC.
* The complex of RXRA + PPARA induces expression of CCND1, CDK4 and MYC.
* CFLAR inhibits CASP8.
* APAF1 binds CASP9.

## Genes
* PIK3CD (129008277): (RefSeq) phosphatidylinositol 4,5-bisphosphate 3-kinase catalytic subunit delta isoform isoform X1 [K00922; EC 2.7.1.153]
* PIK3CB (129033450): (RefSeq) phosphatidylinositol 4,5-bisphosphate 3-kinase catalytic subunit beta isoform isoform X1 [K00922; EC 2.7.1.153]
* PIK3CA (129034089): (RefSeq) phosphatidylinositol 4,5-bisphosphate 3-kinase catalytic subunit alpha isoform [K00922; EC 2.7.1.153]
* RNASEL (129041977): ribonuclease L [K01165]
* APAF1 (129009406): apoptotic protease-activating factor [K02084]
* CDK4 (129009437): (RefSeq) cyclin-dependent kinase 4 [K02089; EC 2.7.11.22]
* CDK6 (129040040): (RefSeq) cyclin-dependent kinase 6 [K02091; EC 2.7.11.22]
* CTNNB1 (129033619): catenin beta 1 [K02105]
* BAD (129008804): Bcl-2-antagonist of cell death [K02158]
* BAX (129020237): (RefSeq) apoptosis regulator BAX isoform X2 [K02159]
* CASP3 (129034663): (RefSeq) caspase-3 [K02187; EC 3.4.22.56]
* CDK2 (129009303): (RefSeq) cyclin-dependent kinase 2 isoform X1 [K02206; EC 2.7.11.22]
* FADD (129008452): FAS-associated death domain protein [K02373]
* NFKB1 (129034831): nuclear factor NF-kappa-B p105 subunit [K02580]
* PIK3R2 (129020276): phosphoinositide-3-kinase regulatory subunit alpha/beta/delta [K02649]
* PIK3R1 (129036613): phosphoinositide-3-kinase regulatory subunit alpha/beta/delta [K02649]
* PIK3R3 (129037454): phosphoinositide-3-kinase regulatory subunit alpha/beta/delta [K02649]
* HRAS (129007179): GTPase HRas [K02833]
* RIPK1 (129039560): (RefSeq) receptor-interacting serine/threonine-protein kinase 1 isoform X1 [K02861; EC 2.7.11.1]
* GSK3B (129033779): (RefSeq) glycogen synthase kinase-3 beta isoform X1 [K03083; EC 2.7.11.26]
* SOS2 (129012193): son of sevenless [K03099]
* SOS1 (129030297): son of sevenless [K03099]
* TNF (129038427): (RefSeq) tumor necrosis factor isoform X1 [K03156]
* TNFRSF1A (129009762): tumor necrosis factor receptor superfamily member 1A [K03158]
* TRADD (129015612): tumor necrosis factor receptor type 1-associated DEATH domain protein [K03171]
* TRAF2 (129044456): (RefSeq) TNF receptor-associated factor 2 isoform X1 [K03173; EC 2.3.2.27]
* TRAF3 (129013033): TNF receptor-associated factor 3 [K03174]
* TRAF6 (129007610): (RefSeq) TNF receptor-associated factor 6 [K03175; EC 2.3.2.27]
* EIF2S1 (129012690): translation initiation factor 2 subunit 1 [K03237]
* EIF3E (129042375): translation initiation factor 3 subunit E [K03250]
* PPP2R1B (129008919): (RefSeq) serine/threonine-protein phosphatase 2A 65 kDa regulatory subunit A beta isoform isoform X2 [K03456]
* PPP2R1A (129019445): (RefSeq) serine/threonine-protein phosphatase 2A 65 kDa regulatory subunit A alpha isoform [K03456]
* PPP2R2D (129006103): (RefSeq) serine/threonine-protein phosphatase 2A 55 kDa regulatory subunit B delta isoform isoform X1 [K04354]
* PPP2R2C (129034916): (RefSeq) protein phosphatase 2, regulatory subunit B, gamma isoform X2 [K04354]
* PPP2R2B (129037387): (RefSeq) serine/threonine-protein phosphatase 2A 55 kDa regulatory subunit B beta isoform isoform X1 [K04354]
* PPP2R2A (129042456): (RefSeq) serine/threonine-protein phosphatase 2A 55 kDa regulatory subunit B alpha isoform isoform X1 [K04354]
* EGF (129035589): (RefSeq) pro-epidermal growth factor isoform X1 [K04357]
* EGFR (129040324): (RefSeq) epidermal growth factor receptor isoform X1 [K04361; EC 2.7.10.1]
* GRB2 (129016725): growth factor receptor-bound protein 2 [K04364]
* BRAF (129041333): (RefSeq) serine/threonine-protein kinase B-raf isoform X4 [K04365; EC 2.7.11.1]
* RAF1 (129032695): (RefSeq) RAF proto-oncogene serine/threonine-protein kinase isoform X1 [K04366; EC 2.7.11.1]
* MAP2K1 (129014430): (RefSeq) dual specificity mitogen-activated protein kinase kinase 1 [K04368; EC 2.7.12.2]
* MAP2K2 (129020439): (RefSeq) dual specificity mitogen-activated protein kinase kinase 2 [K04369; EC 2.7.12.2]
* MAPK3 (129015849): (RefSeq) mitogen-activated protein kinase 3 [K04371; EC 2.7.11.24]
* MAPK1 (129022833): (RefSeq) mitogen-activated protein kinase 1 [K04371; EC 2.7.11.24]
* MYC (129042796): Myc proto-oncogene protein [K04377]
* PPP2CA (129036892): (RefSeq) serine/threonine-protein phosphatase 2A catalytic subunit alpha isoform [K04382; EC 3.1.3.16]
* PPP2CB (129042223): (RefSeq) serine/threonine-protein phosphatase 2A catalytic subunit beta isoform isoform X1 [K04382; EC 3.1.3.16]
* FASLG (129012290): (RefSeq) tumor necrosis factor ligand superfamily member 6 isoform X1 [K04389]
* CASP8 (129032088): (RefSeq) caspase-8 isoform X1 [K04398; EC 3.4.22.61]
* CASP9 (129007040): (RefSeq) caspase-9 isoform X1 [K04399; EC 3.4.22.62]
* TP53 (129017148): (RefSeq) cellular tumor antigen P53 [K04451]
* AKT1 (129012311): (RefSeq) RAC-alpha serine/threonine-protein kinase isoform X1 [K04456; EC 2.7.11.1]
* AKT2 (129019700): (RefSeq) RAC-beta serine/threonine-protein kinase isoform X1 [K04456; EC 2.7.11.1]
* AKT3 (129043915): (RefSeq) RAC-gamma serine/threonine-protein kinase isoform X1 [K04456; EC 2.7.11.1]
* CHUK (129006790): (RefSeq) inhibitor of nuclear factor kappa-B kinase subunit alpha isoform X1 [K04467; EC 2.7.11.10]
* CCND1 (129008462): G1/S-specific cyclin-D1 [K04503]
* IFNG (129010659): (RefSeq) interferon gamma [K04687]
* STAT3 (129017274): signal transducer and activator of transcription 3 [K04692]
* IRF9 (129012854): interferon regulatory factor 9 [K04693]
* SOCS3 (129016900): suppressor of cytokine signaling 3 [K04696]
* PIAS1 (129014126): E3 SUMO-protein ligase PIAS1 [K04706; EC 2.3.2.-]
* CFLAR (129031081): (RefSeq) CASP8 and FADD-like apoptosis regulator isoform X1 [K04724]
* BID (129023041): BH3 interacting domain death agonist [K04726]
* NFKBIA (129013001): NF-kappa-B inhibitor alpha [K04734]
* RELA (129008417): transcription factor p65 [K04735]
* IFNAR1 (129022266): interferon receptor 1 [K05130]
* IFNAR2 (129022264): interferon receptor 2 [K05131]
* TLR3 (129035648): toll-like receptor 3 [K05401]
* TBK1 (129009420): (RefSeq) serine/threonine-protein kinase TBK1 [K05410; EC 2.7.11.10]
* IRF3 (129019711): interferon regulatory factor 3 [K05411]
* 129043459: interferon alpha-10-like [K05414]
* 129044025: interferon alpha-10 [K05414]
* 129044032: interferon alpha-14 [K05414]
* 129044045: interferon alpha-5 [K05414]
* IFNA2 (129044048): (RefSeq) interferon alpha-2 [K05414]
* IFNA6 (129044057): (RefSeq) interferon alpha-6 [K05414]
* 129044058: interferon alpha-1/13 [K05414]
* IFNA8 (129044062): (RefSeq) interferon alpha-8 [K05414]
* 129044063: interferon alpha-16 [K05414]
* 129044064: interferon alpha-10-like [K05414]
* 129044068: interferon alpha-4-like [K05414]
* IFNA21 (129044069): (RefSeq) interferon alpha-21 [K05414]
* 129044073: interferon alpha-4-like [K05414]
* 129044074: interferon alpha-4-like [K05414]
* 129044156: interferon alpha-1/13-like [K05414]
* IFNB1 (129044486): (RefSeq) interferon beta [K05415]
* TICAM1 (129021214): toll-like receptor adapter molecule 1 [K05842]
* CLDN25 (129007088): claudin [K06087]
* CLDN10 (129011193): claudin [K06087]
* CLDN6 (129015507): claudin [K06087]
* CLDN9 (129015873): claudin [K06087]
* CLDN7 (129017477): claudin [K06087]
* CLDN14 (129022312): claudin [K06087]
* CLDN8 (129022471): claudin [K06087]
* CLDN17 (129022693): claudin [K06087]
* CLDN5 (129022909): claudin [K06087]
* CLDN2 (129024926): claudin [K06087]
* CLDN11 (129033044): claudin [K06087]
* CLDN18 (129033556): claudin [K06087]
* CLDN1 (129033569): claudin [K06087]
* CLDN16 (129033570): claudin [K06087]
* CLDN22 (129034710): claudin [K06087]
* CLDN24 (129035619): claudin [K06087]
* CLDN20 (129039573): claudin [K06087]
* CLDN3 (129040621): claudin [K06087]
* CLDN12 (129040984): claudin [K06087]
* CLDN15 (129041142): claudin [K06087]
* CLDN19 (129041294): claudin [K06087]
* CLDN4 (129041408): claudin [K06087]
* CLDN23 (129042324): claudin [K06087]
* OCLN (129037579): (RefSeq) occludin isoform X1 [K06088]
* CD81 (129007539): CD81 antigen [K06508]
* RB1 (129011272): (RefSeq) retinoblastoma-associated protein isoform X1 [K06618]
* E2F3 (129038721): transcription factor E2F3 [K06620]
* CDKN1A (129038566): cyclin-dependent kinase inhibitor 1A [K06625]
* YWHAE (129018249): (RefSeq) 14-3-3 protein epsilon isoform X1 [K06630]
* PSME3 (129017300): proteasome activator subunit 3 (PA28 gamma) [K06698]
* IKBKB (129043119): (RefSeq) inhibitor of nuclear factor kappa-B kinase subunit beta isoform X2 [K07209; EC 2.7.11.10]
* IKBKG (129023798): inhibitor of nuclear factor kappa-B kinase subunit gamma [K07210]
* IKBKE (129032727): (RefSeq) inhibitor of nuclear factor kappa-B kinase subunit epsilon isoform X1 [K07211; EC 2.7.11.10]
* PPARA (129023208): peroxisome proliferator-activated receptor alpha [K07294]
* KRAS (129009714): GTPase KRas [K07827]
* NRAS (129019833): GTPase NRas [K07828]
* RXRA (129043751): retinoid X receptor alpha [K08524]
* NR1H3 (129008018): liver X receptor alpha [K08536]
* 129007456: cytochrome c [K08738]
* 129011544: cytochrome c [K08738]
* 129011861: cytochrome c [K08738]
* 129011906: cytochrome c [K08738]
* 129015902: cytochrome c [K08738]
* 129024929: cytochrome c [K08738]
* 129029732: cytochrome c [K08738]
* 129031577: cytochrome c [K08738]
* CYCS (129040981): cytochrome c [K08738]
* 129041719: cytochrome c [K08738]
* 129042709: cytochrome c [K08738]
* 129042841: cytochrome c [K08738]
* 129042854: cytochrome c [K08738]
* ARAF (129024440): (RefSeq) serine/threonine-protein kinase A-Raf isoform X2 [K08845; EC 2.7.11.1]
* E2F2 (129043819): transcription factor E2F2 [K09389]
* IRF7 (129007182): interferon regulatory factor 7 [K09447]
* JAK1 (129034648): (RefSeq) tyrosine-protein kinase JAK1 isoform X1 [K11217; EC 2.7.10.2]
* TYK2 (129020074): (RefSeq) non-receptor tyrosine-protein kinase TYK2 isoform X3 [K11219; EC 2.7.10.2]
* STAT1 (129031864): signal transducer and activator of transcription 1 [K11220]
* STAT2 (129010795): signal transducer and activator of transcription 2 [K11221]
* LDLR (129020095): low-density lipoprotein receptor [K12473]
* RIGI (129044712): (RefSeq) antiviral innate immune response receptor RIG-I isoform X1 [K12646; EC 5.6.2.6]
* MAVS (129021916): mitochondrial antiviral-signaling protein [K12648]
* CXCL10 (129035530): (RefSeq) C-X-C motif chemokine 10 [K12671]
* SCARB1 (129009748): scavenger receptor class B, member 1 [K13885]
* 129011548: bcl-2 homologous antagonist/killer-like [K14021]
* BAK1 (129037905): (RefSeq) bcl-2 homologous antagonist/killer isoform X1 [K14021]
* OAS3 (129009683): (RefSeq) 2'-5'-oligoadenylate synthase 3 isoform X1 [K14216; EC 2.7.7.84]
* OAS2 (129009684): (RefSeq) 2'-5'-oligoadenylate synthase 2 [K14216; EC 2.7.7.84]
* OAS1 (129010118): (RefSeq) 2'-5'-oligoadenylate synthase 1 isoform X3 [K14216; EC 2.7.7.84]
* IFIT1B (129045151): interferon-induced protein with tetratricopeptide repeats 1 [K14217]
* IFIT1 (129045152): interferon-induced protein with tetratricopeptide repeats 1 [K14217]
* MX1 (129022568): interferon-induced GTP-binding protein Mx [K14754]
* MX2 (129022585): interferon-induced GTP-binding protein Mx [K14754]
* RSAD2 (129029288): radical S-adenosyl methionine domain-containing protein 2 [K15045]
* EIF2AK2 (129025668): (RefSeq) interferon-induced, double-stranded RNA-activated protein kinase [K16195; EC 2.7.11.1]
* YWHAB (129021758): (RefSeq) 14-3-3 protein beta\/alpha [K16197]
* 129023966: 14-3-3 protein zeta\/delta-like [K16197]
* YWHAQ (129029556): (RefSeq) 14-3-3 protein theta [K16197]
* YWHAZ (129043098): (RefSeq) 14-3-3 protein zeta\/delta isoform X1 [K16197]
* 129043442: 14-3-3 protein zeta\/delta-like [K16197]
* YWHAH (129023569): (RefSeq) 14-3-3 protein eta [K16198]
* YWHAG (129041189): (RefSeq) 14-3-3 protein gamma [K16198]
* E2F1 (129021690): transcription factor E2F1 [K17454]

Name of this pathway: Hepatitis C - Pongo pygmaeus (Bornean orangutan)
KEGG pathway ppyg05160
Class: Human Diseases > Infectious disease: viral
